L-serine biosynthesis in Arenimonas malthae CC-JY-1

Class: Amino-acid biosynthesis. Proteins placed by automatic annotation (unreviewed entries).

Sub-pathway: L-serine from 3-phospho-D-glycerate
Step 1 of 3: phosphoglycerate dehydrogenase (EC 1.1.1.95); 2-oxoglutarate reductase (EC 1.1.1.399). Genes: N790_14425 (A0A091BG45)
  (2R)-3-phosphoglycerate + NAD(+) = 3-phosphooxypyruvate + NADH + H(+) [RHEA:12641]
  (R)-2-hydroxyglutarate + NAD(+) = 2-oxoglutarate + NADH + H(+) [RHEA:49612]
Step 2 of 3: phosphoserine transaminase (EC 2.6.1.52). Genes: serC (N790_00710, A0A091BHV0)
  O-phospho-L-serine + 2-oxoglutarate = 3-phosphooxypyruvate + L-glutamate [RHEA:14329]
  4-(phosphooxy)-L-threonine + 2-oxoglutarate = (R)-3-hydroxy-2-oxo-4-phosphooxybutanoate + L-glutamate [RHEA:16573]
